Fructose and mannose metabolism in Roseburia inulinivorans ERR1022293
Subsystem of AGORA2 Roseburia inulinivorans ERR1022293, a genome-scale metabolic model of Roseburia inulinivorans ERR1022293, version 2.01. It holds 13 reactions and 12 genes.

reaction | equation | compartment | EC | gene rule | PMID
FBA2: D-Fructose 1-Phosphate D-Glyceraldehyde-3-Phosphate-Lyase | D-Fructose 1-phosphate <=> Dihydroxyacetone phosphate + D-Glyceraldehyde | cytosol | 4.1.2.13 | ERR1022293.contigs.RAST.CDS.1530 or ERR1022293.contigs.RAST.CDS.2071 or ERR1022293.contigs.RAST.CDS.2080 | -
FCLPA: L-fuculose 1-phosphate aldolase | L-Fuculose 1-phosphate <=> Dihydroxyacetone phosphate + (S)-lactaldehyde | cytosol | 4.1.2.17 | - | -
RMPA: Rhamnulose-1-phosphate aldolase | L-Rhamnulose 1-phosphate <=> Dihydroxyacetone phosphate + (S)-lactaldehyde | cytosol | 4.1.2.19 | ERR1022293.contigs.RAST.CDS.1355 | -
FCI: L-fucose isomerase | L-fucose <=> L-fuculose | cytosol | 5.3.1.25 | - | -
FCLK: L-fuculokinase | ATP + L-fuculose => ADP + L-Fuculose 1-phosphate + proton | cytosol | 2.7.1.51 | - | -
HEX7: Hexokinase (D-Fructose:ATP) | ATP + D-Fructose => ADP + D-Fructose 6-phosphate + proton | cytosol | 2.7.1.1, 2.7.1.4 | ERR1022293.contigs.RAST.CDS.2236 | -
MAN6PI: Mannose-6-Phosphate Isomerase | D-Mannose 6-phosphate <=> D-Fructose 6-phosphate | cytosol | 5.3.1.8 | ERR1022293.contigs.RAST.CDS.561 | -
MAN1PT2: Mannose-1-Phosphate Guanylyltransferase (GDP) | GDP + proton + D-Mannose 1-phosphate => GDP-alpha-D-mannose(2-) + hydrogenphosphate | cytosol | 2.7.7.22 | ERR1022293.contigs.RAST.CDS.721 | -
GMAND: GDP-D-Mannose Dehydratase | GDP-alpha-D-mannose(2-) => GDP-4-dehydro-6-deoxy-alpha-D-mannose(2-) + Water | cytosol | 4.2.1.47 | ERR1022293.contigs.RAST.CDS.724 | -
GFUCS: GDP-L-Fucose Synthase | GDP-4-dehydro-6-deoxy-alpha-D-mannose(2-) + proton + Nicotinamide adenine dinucleotide phosphate - reduced => GDP-L-fucose(2-) + Nicotinamide adenine dinucleotide phosphate | cytosol | 1.1.1.271 | ERR1022293.contigs.RAST.CDS.723 | -
MANA4: Alpha-galactosidase (EC 3.2.1.22) | Water + mannotriose (beta-1,4) <=> D-Galactose + Melibiose | cytosol | 3.2.1.22 | ERR1022293.contigs.RAST.CDS.3543 | -
RMI: L-rhamnose isomerase | L-Rhamnose <=> L-Rhamnulose | cytosol | 5.3.1.14 | ERR1022293.contigs.RAST.CDS.1354 | -
RMK: rhamnulokinase | ATP + L-Rhamnulose => ADP + proton + L-Rhamnulose 1-phosphate | cytosol | 2.7.1.5 | ERR1022293.contigs.RAST.CDS.1353 | -

Genes: ERR1022293.contigs.RAST.CDS.1530, ERR1022293.contigs.RAST.CDS.2071, ERR1022293.contigs.RAST.CDS.2080, ERR1022293.contigs.RAST.CDS.723, ERR1022293.contigs.RAST.CDS.724, ERR1022293.contigs.RAST.CDS.2236, ERR1022293.contigs.RAST.CDS.721, ERR1022293.contigs.RAST.CDS.561, ERR1022293.contigs.RAST.CDS.3543, ERR1022293.contigs.RAST.CDS.1354, ERR1022293.contigs.RAST.CDS.1353, ERR1022293.contigs.RAST.CDS.1355